# Photosynthesis > photophosphorylation > ATP synthase complex > assembly > assembly factor (BFA1)

Organism: Chenopodium quinoa
Source: MapMan bin assignment (PLAZA 5.0)

Genes assigned to this bin (2):
- AUR62034457
- LOC110735050 (uncharacterized LOC110735050)

Identifier: 1.1.9.3.2
Parent bin: Photosynthesis > photophosphorylation > ATP synthase complex > assembly
